L-arginine biosynthesis in Roseimicrobium gellanilyticum

Class: Amino-acid biosynthesis. Proteins placed by automatic annotation (unreviewed entries).

Sub-pathway: N(2)-acetyl-L-ornithine from L-glutamate
Step 1 of 4: amino-acid N-acetyltransferase (EC 2.3.1.1). Genes: DES53_10499 (A0A366HPA2)
  L-glutamate + acetyl-CoA = N-acetyl-L-glutamate + CoA + H(+) [RHEA:24292]
Step 1 of 4: amino-acid N-acetyltransferase (EC 2.3.1.1); glutamate N-acetyltransferase (EC 2.3.1.35). Genes: argJ (DES53_103438, A0A366HRN8)
  L-glutamate + acetyl-CoA = N-acetyl-L-glutamate + CoA + H(+) [RHEA:24292]
  N(2)-acetyl-L-ornithine + L-glutamate = N-acetyl-L-glutamate + L-ornithine [RHEA:15349]
Step 2 of 4: acetylglutamate kinase (EC 2.7.2.8). Genes: argB (DES53_103437, A0A366HRR3)
  N-acetyl-L-glutamate + ATP = N-acetyl-L-glutamyl 5-phosphate + ADP [RHEA:14629]
Step 3 of 4: N-acetyl-gamma-glutamyl-phosphate reductase (EC 1.2.1.38). Genes: argC (DES53_103439, A0A366HPK1)
  N-acetyl-L-glutamate 5-semialdehyde + phosphate + NADP(+) = N-acetyl-L-glutamyl 5-phosphate + NADPH + H(+) [RHEA:21588]

Sub-pathway: carbamoyl phosphate from bicarbonate
Step 1 of 1: carbamoyl-phosphate synthase (glutamine-hydrolyzing) (EC 6.3.5.5). Genes: carA (DES53_105202, A0A366HLJ7)
  hydrogencarbonate + L-glutamine + 2 ATP + H2O = carbamoyl phosphate + L-glutamate + 2 ADP + phosphate + 2 H(+) [RHEA:18633]
  L-glutamine + H2O = L-glutamate + NH4(+) [RHEA:15889]
Step 1 of 1: carbamoyl-phosphate synthase (glutamine-hydrolyzing) (EC 6.3.5.5); carbamoyl-phosphate synthase (ammonia) (EC 6.3.4.16). Genes: carB (DES53_106378, A0A366HKW9)
  hydrogencarbonate + L-glutamine + 2 ATP + H2O = carbamoyl phosphate + L-glutamate + 2 ADP + phosphate + 2 H(+) [RHEA:18633]
  hydrogencarbonate + NH4(+) + 2 ATP = carbamoyl phosphate + 2 ADP + phosphate + 2 H(+) [RHEA:18029]

Sub-pathway: L-arginine from L-ornithine and carbamoyl phosphate
Step 2 of 3: argininosuccinate synthase (EC 6.3.4.5). Genes: argG (DES53_113175, A0A366H8H0)
  L-citrulline + L-aspartate + ATP = 2-(N(omega)-L-arginino)succinate + AMP + diphosphate + H(+) [RHEA:10932]
Step 3 of 3: argininosuccinate lyase (EC 4.3.2.1). Genes: argH (DES53_101317, A0A366HUJ3)
  2-(N(omega)-L-arginino)succinate = fumarate + L-arginine [RHEA:24020]
